L-tryptophan biosynthesis in Nitratireductor aquibiodomus

Class: Amino-acid biosynthesis. Proteins placed by automatic annotation (unreviewed entries).

Sub-pathway: L-tryptophan from chorismate
Step 1 of 5: anthranilate synthase (EC 4.1.3.27). Genes: SAMN05216452_1150 (A0A1H4J9V1)
  chorismate + L-glutamine = anthranilate + pyruvate + L-glutamate + H(+) [RHEA:21732]
Step 2 of 5: anthranilate phosphoribosyltransferase (EC 2.4.2.18). Genes: trpD (SAMN05216452_0344, A0A1H4IPT3)
  N-(5-phospho-beta-D-ribosyl)anthranilate + diphosphate = 5-phospho-alpha-D-ribose 1-diphosphate + anthranilate [RHEA:11768]
Step 3 of 5: phosphoribosylanthranilate isomerase (EC 5.3.1.24). Genes: trpF (SAMN05216452_2438, A0A1H4KT99)
  N-(5-phospho-beta-D-ribosyl)anthranilate = 1-(2-carboxyphenylamino)-1-deoxy-D-ribulose 5-phosphate [RHEA:21540]
Step 4 of 5: indole-3-glycerol-phosphate synthase (EC 4.1.1.48). Genes: trpC (SAMN05216452_0343, A0A1H4IQ18)
  1-(2-carboxyphenylamino)-1-deoxy-D-ribulose 5-phosphate + H(+) = (1S,2R)-1-C-(indol-3-yl)glycerol 3-phosphate + CO2 + H2O [RHEA:23476]
Step 5 of 5: tryptophan synthase (EC 4.2.1.20). Genes: trpA (SAMN05216452_2441, A0A1H4KS67), trpB (SAMN05216452_2439, A0A1H4KTC0), trpB (SAMN05216452_3861, A0A1H4PYZ6), trpA (SAMN05216452_3862, A0A1H4PZD2)
  (1S,2R)-1-C-(indol-3-yl)glycerol 3-phosphate + L-serine = D-glyceraldehyde 3-phosphate + L-tryptophan + H2O [RHEA:10532]
